One subsystem of EMBL GEMs Salinispora arenicola CNS 205, a genome-scale metabolic model of Salinispora arenicola CNS 205: 16 reactions and 19 genes.
The model file names no subsystems; reactions are grouped by the subsystem or pathway that their identifiers have in BiGG, VMH, KEGG or MetaCyc, so a group may be only a fragment of its pathway.

1. Allantoate amidinohydrolase  reversible, EC 3.5.3.4
   Allantoate + H2O <-> (-)-Ureidoglycolate + Urea  (cytosol)
   Genes: WP_012181220.1

2. Phosphoribosylpyrophosphate synthetase, EC 2.7.6.1
   ATP + Alpha-D-Ribose 5-phosphate <-> AMP + H+ + 5-Phospho-alpha-D-ribose 1-diphosphate  (cytosol)
   Genes: FB564_RS02690 [WP_012180962_1] or FB564_RS11880 [WP_012184135_1]

3. ATP phosphoribosyltransferase, EC 2.4.2.17
   ATP + 5-Phospho-alpha-D-ribose 1-diphosphate -> Diphosphate + 1-(5-Phosphoribosyl)-ATP  (cytosol)
   Genes: hisG [WP_032704535_1]

4. Phosphoribosyl-ATP pyrophosphatase, EC 3.6.1.31
   H2O + 1-(5-Phosphoribosyl)-ATP -> H+ + Diphosphate + 1-(5-Phosphoribosyl)-AMP  (cytosol)
   Genes: WP_032705283.1

5. Phosphoribosyl-AMP cyclohydrolase, EC 3.5.4.19
   H2O + 1-(5-Phosphoribosyl)-AMP -> 1-(5-Phosphoribosyl)-5-[(5-phosphoribosylamino)methylideneamino]imidazole-4-carboxamide  (cytosol)
   Genes: WP_012183495.1

6. 1-(5-phosphoribosyl)-5-[(5-phosphoribosylamino)methylideneamino)imidazole-4-carboxamide isomerase, EC 5.3.1.16
   1-(5-Phosphoribosyl)-5-[(5-phosphoribosylamino)methylideneamino]imidazole-4-carboxamide <-> 5-[(5-phospho-1-deoxyribulos-1-ylamino)methylideneamino]-1-(5-phosphoribosyl)imidazole-4-carboxamide  (cytosol)
   Genes: WP_012183510.1

7. Imidazole-glycerol-3-phosphate synthase, EC 4.1.3.-
   L-Glutamine + 5-[(5-phospho-1-deoxyribulos-1-ylamino)methylideneamino]-1-(5-phosphoribosyl)imidazole-4-carboxamide -> 5-Amino-1-(5-Phospho-D-ribosyl)imidazole-4-carboxamide + D-erythro-1-(Imidazol-4-yl)glycerol 3-phosphate + L-Glutamate + H+  (cytosol)
   Genes: hisF [WP_012183507_1]

8. Imidazoleglycerol-phosphate dehydratase, EC 4.2.1.19
   D-erythro-1-(Imidazol-4-yl)glycerol 3-phosphate -> H2O + 3-(Imidazol-4-yl)-2-oxopropyl phosphate  (cytosol)
   Genes: hisB [WP_012183514_1]

9. Histidinol-phosphate transaminase, EC 2.6.1.9
   L-Glutamate + 3-(Imidazol-4-yl)-2-oxopropyl phosphate -> 2-Oxoglutarate + L-Histidinol phosphate  (cytosol)
   Genes: WP_012183515.1 or WP_012183952.1 or WP_012184660.1

10. Histidinol-phosphatase, EC 3.1.3.15
   H2O + L-Histidinol phosphate -> L-Histidinol + Phosphate  (cytosol)
   Genes: WP_012184130.1

11. Histidinol dehydrogenase, EC 1.1.1.23
   H2O + L-Histidinol + 2 NAD+ -> 3 H+ + L-Histidine + 2 NADH  (cytosol)
   Genes: WP_012183516.1

12. Histidase r, EC 4.3.1.3
   L-Histidine -> Ammonium + Urocanate  (cytosol)
   Genes: hutH [WP_012181217_1] or WP_012182259.1

13. Urocanase, EC 4.2.1.49
   H2O + Urocanate -> 4-Imidazolone-5-propanoate  (cytosol)
   Genes: hutU [WP_012181221_1]

14. Imidazolonepropionase, EC 3.5.2.7
   H2O + 4-Imidazolone-5-propanoate -> H+ + N-Formimidoyl-L-glutamate  (cytosol)
   Genes: WP_012181218.1

15. FORGLUIH, EC 3.5.3.13
   2 H+ + H2O + N-Formimidoyl-L-glutamate -> Ammonia + N-Formyl-L-glutamate  (cytosol)
   Genes: WP_012181219.1

16. N-Formyl-L-glutamate amidohydrolase, EC 3.5.1.68
   H2O + N-Formyl-L-glutamate -> Formate + L-Glutamate + 2 H+  (cytosol)

Subsystem: Histidine metabolism